PpGpp biosynthesis in Sulfuricaulis limicola

Class: Purine metabolism. Proteins placed by automatic annotation (unreviewed entries).

Sub-pathway: ppGpp from GDP
Step 1 of 1: guanosine-3',5'-bis(diphosphate) 3'-diphosphatase (EC 3.1.7.2). Genes: SCL_0114 (A0A1B4XC92), SCL_0500 (A0A1B4XDF3)
  guanosine 3',5'-bis(diphosphate) + H2O = GDP + diphosphate + H(+) [RHEA:14253]
